Fatty acid biosynthesis in Geoglobus ahangari
Subsystem of KBase model GCF_001006045.1, a genome-scale metabolic model of Geoglobus ahangari. It holds 4 reactions and 6 genes.
The model file names no subsystems; reactions are grouped by the subsystem or pathway that their identifiers have in BiGG, VMH, KEGG or MetaCyc, so a group may be only a fragment of its pathway.

1. biotin-carboxyl-carrier-protein:carbon-dioxide ligase (ADP-forming), EC 6.3.4.14
   ATP + H2CO3 + Holo-[carboxylase] <-> ADP + Phosphate + H+ + Carboxybiotin-carboxyl-carrier protein  (cytosol)
   Genes: GAH_RS08780

2. fatty-acid--CoA ligase (hexadecenoate), peroxisomal
   ATP + CoA + hexadecenoate -> PPi + AMP + Hexadecenoyl-CoA  (cytosol)
   Genes: GAH_RS08755 and GAH_RS10140 and GAH_RS02090 and GAH_RS03085 and GAH_RS05495

3. Palmitate:CoA ligase (AMP-forming), EC 6.2.1.3
   ATP + CoA + Palmitate -> PPi + AMP + H+ + Palmitoyl-CoA  (cytosol)
   Genes: GAH_RS08755 and GAH_RS10140 and GAH_RS02090 and GAH_RS03085 and GAH_RS05495

4. FabH, EC 2.3.1.180
   CoA + CO2 + Acetoacetyl-ACP -> Acetyl-CoA + Malonyl-acyl-carrierprotein-  (cytosol)

Genes: GAH_RS08780, GAH_RS08755, GAH_RS10140, GAH_RS02090, GAH_RS03085, GAH_RS05495